Organism: Arenimonas oryziterrae DSM 21050 = YC6267. Proteins placed by automatic annotation (unreviewed entries).

Sub-pathway: (R)-pantoate from 3-methyl-2-oxobutanoate
Step 1 of 2: 3-methyl-2-oxobutanoate hydroxymethyltransferase (EC 2.1.2.11). Genes: panB (N789_04585, A0A091ALU8)
  (6R)-5,10-methylene-5,6,7,8-tetrahydrofolate + 3-methyl-2-oxobutanoate + H2O = 2-dehydropantoate + (6S)-5,6,7,8-tetrahydrofolate [RHEA:11824]

Sub-pathway: (R)-pantothenate from (R)-pantoate and beta-alanine
Step 1 of 1: pantoate--beta-alanine ligase (AMP-forming) (EC 6.3.2.1). Genes: panC (N789_04580, A0A091APU3)
  (R)-pantoate + beta-alanine + ATP = (R)-pantothenate + AMP + diphosphate + H(+) [RHEA:10912]

Pathway: (R)-pantothenate biosynthesis (cofactor biosynthesis) in Arenimonas oryziterrae DSM 21050 = YC6267.
